Ubiquinone biosynthesis in Henriciella mobilis

Class: Cofactor biosynthesis. Proteins placed by automatic annotation (unreviewed entries).

Member: 4-hydroxybenzoate polyprenyltransferase (EC 2.5.1.39). Genes: ubiA (D1223_11275, A0A399R8V4)
  all-trans-octaprenyl diphosphate + 4-hydroxybenzoate = 4-hydroxy-3-(all-trans-octaprenyl)benzoate + diphosphate [RHEA:27782]
Member: 2-methoxy-6-polyprenyl-1,4-benzoquinol methylase (EC 2.1.1.201); demethylmenaquinone methyltransferase (EC 2.1.1.163). Genes: ubiE (D1223_00315, A0A399RR15)
  a 2-methoxy-6-(all-trans-polyprenyl)benzene-1,4-diol + S-adenosyl-L-methionine = a 5-methoxy-2-methyl-3-(all-trans-polyprenyl)benzene-1,4-diol + S-adenosyl-L-homocysteine + H(+) [RHEA:28286]
  a 2-demethylmenaquinol + S-adenosyl-L-methionine = a menaquinol + S-adenosyl-L-homocysteine + H(+) [RHEA:42640]
Member: 3-demethylubiquinol 3-O-methyltransferase (EC 2.1.1.64); 2-polyprenyl-6-hydroxyphenol methylase (EC 2.1.1.222). Genes: ubiG (D1223_00545, A0A399RMF8)
  a 3-demethylubiquinol + S-adenosyl-L-methionine = a ubiquinol + S-adenosyl-L-homocysteine + H(+) [RHEA:44380]
  a 3-(all-trans-polyprenyl)benzene-1,2-diol + S-adenosyl-L-methionine = a 2-methoxy-6-(all-trans-polyprenyl)phenol + S-adenosyl-L-homocysteine + H(+) [RHEA:31411]
Other members. Genes: D1223_07585 (A0A399RJF5), ubiB (D1223_00320, A0A399RPL7)
